One subsystem of EMBL GEMs Bacillus bataviensis LMG 21833, a genome-scale metabolic model of Bacillus bataviensis LMG 21833: 106 reactions and 49 genes.
The model file names no subsystems; reactions are grouped by the subsystem or pathway that their identifiers have in BiGG, VMH, KEGG or MetaCyc, so a group may be only a fragment of its pathway.

reaction | equation | compartment | EC | gene rule | PMID
3-oxoacyl-[acyl-carrier-protein] reductase (n-C4:0) | Acetoacetyl-ACP + H+ + NADPH <-> (3R)-3-Hydroxyacyl-[acyl-carrier protein] + NADP+ | cytosol | 1.1.1.100 | WP_007083176.1 or WP_007085432.1 or WP_007086785.1 | -
3-hydroxyacyl-[acyl-carrier-protein] dehydratase (n-C4:0) | (3R)-3-Hydroxyacyl-[acyl-carrier protein] -> But-2-enoyl-[acyl-carrier protein] + H2O | cytosol | 4.2.1.58 | - | -
Enoyl-[acyl-carrier-protein] reductase (NADH) (n-C4:0) | But-2-enoyl-[acyl-carrier protein] + H+ + NADH -> Butyryl-ACP (n-C4:0ACP) + NAD+ | cytosol | 2.3.1.- | WP_007086928.1 | -
3-oxoacyl-[acyl-carrier-protein] synthase (n-C6:0) | Butyryl-ACP (n-C4:0ACP) + H+ + Malonyl-[acyl-carrier protein] -> 3-Oxohexanoyl-[acyl-carrier protein] + Acyl carrier protein + CO2 | cytosol | 2.3.1.86 | WP_040347341.1 | -
3-oxoacyl-[acyl-carrier-protein] reductase (n-C6:0) | 3-Oxohexanoyl-[acyl-carrier protein] + H+ + NADPH <-> (R)-3-Hydroxyhexanoyl-[acyl-carrier protein] + NADP+ | cytosol | 2.3.1.86 | WP_007083176.1 or WP_007085432.1 or WP_007086785.1 | -
3-hydroxyacyl-[acyl-carrier-protein] dehydratase (n-C6:0) | (R)-3-Hydroxyhexanoyl-[acyl-carrier protein] -> H2O + Trans-Hex-2-enoyl-[acyl-carrier protein] | cytosol | 4.2.1.59 | - | -
Enoyl-[acyl-carrier-protein] reductase (NADH) (n-C6:0) | H+ + NADH + Trans-Hex-2-enoyl-[acyl-carrier protein] -> Hexanoyl-ACP (n-C6:0ACP) + NAD+ | cytosol | 2.3.1.- | WP_007086928.1 | -
3-oxoacyl-[acyl-carrier-protein] synthase (n-C8:0) | H+ + Hexanoyl-ACP (n-C6:0ACP) + Malonyl-[acyl-carrier protein] -> 3-Oxooctanoyl-[acyl-carrier protein] + Acyl carrier protein + CO2 | cytosol | 2.3.1.86 | WP_040347341.1 | -
3-oxoacyl-[acyl-carrier-protein] reductase (n-C8:0) | 3-Oxooctanoyl-[acyl-carrier protein] + H+ + NADPH <-> (R)-3-Hydroxyoctanoyl-[acyl-carrier protein] + NADP+ | cytosol | 2.3.1.86 | WP_007083176.1 or WP_007085432.1 or WP_007086785.1 | -
3-hydroxyacyl-[acyl-carrier-protein] dehydratase (n-C8:0) | (R)-3-Hydroxyoctanoyl-[acyl-carrier protein] -> H2O + Trans-Oct-2-enoyl-[acyl-carrier protein] | cytosol | 4.2.1.59 | - | -
Enoyl-[acyl-carrier-protein] reductase (NADH) (n-C8:0) | H+ + NADH + Trans-Oct-2-enoyl-[acyl-carrier protein] -> NAD+ + Octanoyl-ACP (n-C8:0ACP) | cytosol | 2.3.1.- | WP_007086928.1 | -
3-oxoacyl-[acyl-carrier-protein] synthase (n-C10:0) | H+ + Malonyl-[acyl-carrier protein] + Octanoyl-ACP (n-C8:0ACP) -> 3-Oxodecanoyl-[acyl-carrier protein] + Acyl carrier protein + CO2 | cytosol | 2.3.1.86 | WP_040347341.1 | -
3-oxoacyl-[acyl-carrier-protein] reductase (n-C10:0) | 3-Oxodecanoyl-[acyl-carrier protein] + H+ + NADPH <-> (R)-3-Hydroxydecanoyl-[acyl-carrier protein] + NADP+ | cytosol | 2.3.1.86 | WP_007083176.1 or WP_007085432.1 or WP_007086785.1 | -
3-hydroxyacyl-[acyl-carrier-protein] dehydratase (n-C10:0) | (R)-3-Hydroxydecanoyl-[acyl-carrier protein] -> H2O + Trans-Dec-2-enoyl-[acyl-carrier protein] | cytosol | 4.2.1.59 | - | -
Enoyl-[acyl-carrier-protein] reductase (NADH) (n-C10:0) | H+ + NADH + Trans-Dec-2-enoyl-[acyl-carrier protein] -> Decanoyl-ACP (n-C10:0ACP) + NAD+ | cytosol | 2.3.1.- | WP_007086928.1 | -
3-oxoacyl-[acyl-carrier-protein] synthase (n-C12:0) | Decanoyl-ACP (n-C10:0ACP) + H+ + Malonyl-[acyl-carrier protein] -> 3-Oxododecanoyl-[acyl-carrier protein] + Acyl carrier protein + CO2 | cytosol | 2.3.1.86 | WP_040347341.1 | -
3-oxoacyl-[acyl-carrier-protein] reductase (n-C12:0) | 3-Oxododecanoyl-[acyl-carrier protein] + H+ + NADPH <-> (R)-3-Hydroxydodecanoyl-[acyl-carrier protein] + NADP+ | cytosol | 2.3.1.86 | WP_007083176.1 or WP_007085432.1 or WP_007086785.1 | -
3-hydroxyacyl-[acyl-carrier-protein] dehydratase (n-C12:0) | (R)-3-Hydroxydodecanoyl-[acyl-carrier protein] -> H2O + Trans-Dodec-2-enoyl-[acyl-carrier protein] | cytosol | 4.2.1.59 | - | -
Enoyl-[acyl-carrier-protein] reductase (NADH) (n-C12:0) | H+ + NADH + Trans-Dodec-2-enoyl-[acyl-carrier protein] -> Dodecanoyl-ACP (n-C12:0ACP) + NAD+ | cytosol | 2.3.1.- | WP_007086928.1 | -
3-oxoacyl-[acyl-carrier-protein] synthase (n-C14:0) | Dodecanoyl-ACP (n-C12:0ACP) + H+ + Malonyl-[acyl-carrier protein] -> 3-Oxotetradecanoyl-[acyl-carrier protein] + Acyl carrier protein + CO2 | cytosol | 2.3.1.86 | WP_040347341.1 | -
3-oxoacyl-[acyl-carrier-protein] reductase (n-C14:0) | 3-Oxotetradecanoyl-[acyl-carrier protein] + H+ + NADPH <-> (R)-3-Hydroxytetradecanoyl-[acyl-carrier protein] + NADP+ | cytosol | 2.3.1.86 | WP_007083176.1 or WP_007085432.1 or WP_007086785.1 | -
3-hydroxyacyl-[acyl-carrier-protein] dehydratase (n-C14:0) | (R)-3-Hydroxytetradecanoyl-[acyl-carrier protein] -> H2O + Trans-Tetradec-2-enoyl-[acyl-carrier protein] | cytosol | 4.2.1.59 | - | -
Enoyl-[acyl-carrier-protein] reductase (NADH) (n-C14:0) | H+ + NADH + Trans-Tetradec-2-enoyl-[acyl-carrier protein] -> Myristoyl-ACP (n-C14:0ACP) + NAD+ | cytosol | 2.3.1.- | WP_007086928.1 | -
3-oxoacyl-[acyl-carrier-protein] synthase (n-C16:0) | H+ + Malonyl-[acyl-carrier protein] + Myristoyl-ACP (n-C14:0ACP) -> 3-Oxohexadecanoyl-[acyl-carrier protein] + Acyl carrier protein + CO2 | cytosol | 2.3.1.86 | WP_040347341.1 | -
3-oxoacyl-[acyl-carrier-protein] reductase (n-C16:0) | 3-Oxohexadecanoyl-[acyl-carrier protein] + H+ + NADPH <-> R-3-hydroxypalmitoyl-[acyl-carrier protein] + NADP+ | cytosol | 2.3.1.86 | WP_007083176.1 or WP_007085432.1 or WP_007086785.1 | -
3-hydroxyacyl-[acyl-carrier-protein] dehydratase (n-C16:0) | R-3-hydroxypalmitoyl-[acyl-carrier protein] -> H2O + Trans-Hexadec-2-enoyl-[acyl-carrier protein] | cytosol | 4.2.1.59 | - | -
Enoyl-[acyl-carrier-protein] reductase (NADH) (n-C16:0) | H+ + NADH + Trans-Hexadec-2-enoyl-[acyl-carrier protein] -> NAD+ + Palmitoyl-ACP (n-C16:0ACP) | cytosol | 1.3.1.9 | WP_007086928.1 | -
3-oxoacyl-[acyl-carrier-protein] synthase (n-C18:0) | H+ + Malonyl-[acyl-carrier protein] + Palmitoyl-ACP (n-C16:0ACP) -> 3-Oxooctadecanoyl-[acyl-carrier protein] + Acyl carrier protein + CO2 | cytosol | 2.3.1.41 | WP_040347341.1 | -
3-oxoacyl-[acyl-carrier-protein] reductase (n-C18:0) | 3-Oxooctadecanoyl-[acyl-carrier protein] + H+ + NADPH <-> (R)-3-Hydroxyoctadecanoyl-[acyl-carrier protein] + NADP+ | cytosol | 1.1.1.100 | WP_007083176.1 or WP_007085432.1 or WP_007086785.1 | -
3-hydroxyacyl-[acyl-carrier-protein] dehydratase (n-C18:0) | (R)-3-Hydroxyoctadecanoyl-[acyl-carrier protein] -> H2O + Trans-octadec-2-enoyl-[acyl-carrier protein] | cytosol | 4.2.1.61 | - | -
Enoyl-[acyl-carrier-protein] reductase (NADH) (n-C18:0) | H+ + NADH + Trans-octadec-2-enoyl-[acyl-carrier protein] -> NAD+ + Octadecanoyl-ACP (n-C18:0ACP) | cytosol | 1.3.1.9 | WP_007086928.1 | -
Trans-2-decenoyl-ACP isomerase | Trans-Dec-2-enoyl-[acyl-carrier protein] <-> Cis-dec-3-enoyl-[acyl-carrier protein] (n-C10:1) | cytosol | - | - | -
3-oxoacyl-[acyl-carrier-protein] synthase (n-C12:1) | Cis-dec-3-enoyl-[acyl-carrier protein] (n-C10:1) + H+ + Malonyl-[acyl-carrier protein] -> 3-oxo-cis-dodec-5-enoyl-[acyl-carrier protein] + Acyl carrier protein + CO2 | cytosol | 2.3.1.41 | WP_040347341.1 | -
3-oxoacyl-[acyl-carrier-protein] reductase (n-C12:1) | 3-oxo-cis-dodec-5-enoyl-[acyl-carrier protein] + H+ + NADPH -> (R)-3-hydroxy-cis-dodec-5-enoyl-[acyl-carrier protein] + NADP+ | cytosol | 1.1.1.100 | WP_007083176.1 or WP_007085432.1 or WP_007086785.1 | -
3-hydroxyacyl-[acyl-carrier-protein] dehydratase (n-C12:1) | (R)-3-hydroxy-cis-dodec-5-enoyl-[acyl-carrier protein] -> H2O + Trans-3-cis-5-dodecenoyl-[acyl-carrier protein] | cytosol | 4.2.1.61 | - | -
Enoyl-[acyl-carrier-protein] reductase (NADH) (n-C12:1) | H+ + NADH + Trans-3-cis-5-dodecenoyl-[acyl-carrier protein] -> Cis-dodec-5-enoyl-[acyl-carrier protein] (n-C12:1) + NAD+ | cytosol | 1.3.1.9 | WP_007086928.1 | -
3-oxoacyl-[acyl-carrier-protein] synthase (n-C14:1) | Cis-dodec-5-enoyl-[acyl-carrier protein] (n-C12:1) + H+ + Malonyl-[acyl-carrier protein] -> 3-oxo-cis-myristol-7-eoyl-[acyl-carrier protein] + Acyl carrier protein + CO2 | cytosol | 2.3.1.41 | WP_040347341.1 | -
3-oxoacyl-[acyl-carrier-protein] reductase (n-C14:1) | 3-oxo-cis-myristol-7-eoyl-[acyl-carrier protein] + H+ + NADPH -> (R)-3-hydroxy-cis-myristol-7-eoyl-[acyl-carrier protein] + NADP+ | cytosol | 1.1.1.100 | WP_007083176.1 or WP_007085432.1 or WP_007086785.1 | -
3-hydroxyacyl-[acyl-carrier-protein] dehydratase (n-C14:1) | (R)-3-hydroxy-cis-myristol-7-eoyl-[acyl-carrier protein] -> H2O + Trans-3-cis-7-myristoleoyl-[acyl-carrier protein] | cytosol | 4.2.1.61 | - | -
Enoyl-[acyl-carrier-protein] reductase (NADH) (n-C14:1) | H+ + NADH + Trans-3-cis-7-myristoleoyl-[acyl-carrier protein] -> NAD+ + Cis-tetradec-7-enoyl-[acyl-carrier protein] (n-C14:1) | cytosol | 1.3.1.9 | WP_007086928.1 | -
3-oxoacyl-[acyl-carrier-protein] synthase (n-C16:1) | H+ + Malonyl-[acyl-carrier protein] + Cis-tetradec-7-enoyl-[acyl-carrier protein] (n-C14:1) -> 3-oxo-cis-palm-9-eoyl-[acyl-carrier protein] + Acyl carrier protein + CO2 | cytosol | 2.3.1.41 | WP_040347341.1 | -
3-oxoacyl-[acyl-carrier-protein] reductase (n-C16:1) | 3-oxo-cis-palm-9-eoyl-[acyl-carrier protein] + H+ + NADPH -> (R)-3-hydroxy-cis-palm-9-eoyl-[acyl-carrier protein] + NADP+ | cytosol | 1.1.1.100 | WP_007083176.1 or WP_007085432.1 or WP_007086785.1 | -
3-hydroxyacyl-[acyl-carrier-protein] dehydratase (n-C16:1) | (R)-3-hydroxy-cis-palm-9-eoyl-[acyl-carrier protein] -> H2O + Trans-3-cis-9-palmitoleoyl-[acyl-carrier protein] | cytosol | 4.2.1.61 | - | -
Enoyl-[acyl-carrier-protein] reductase (NADH) (n-C16:1) | H+ + NADH + Trans-3-cis-9-palmitoleoyl-[acyl-carrier protein] -> Cis-hexadec-9-enoyl-[acyl-carrier protein] (n-C16:1) + NAD+ | cytosol | 1.3.1.9 | WP_007086928.1 | -
3-oxoacyl-[acyl-carrier-protein] synthase (n-C18:1) | H+ + Cis-hexadec-9-enoyl-[acyl-carrier protein] (n-C16:1) + Malonyl-[acyl-carrier protein] -> 3-oxo-cis-vacc-11-enoyl-[acyl-carrier protein] + Acyl carrier protein + CO2 | cytosol | 2.3.1.179 | WP_040347341.1 | -
3-oxoacyl-[acyl-carrier-protein] reductase (n-C18:1) | 3-oxo-cis-vacc-11-enoyl-[acyl-carrier protein] + H+ + NADPH -> (R)-3-hydroxy-cis-vacc-11-enoyl-[acyl-carrier protein] + NADP+ | cytosol | 1.1.1.100 | WP_007083176.1 or WP_007085432.1 or WP_007086785.1 | -
3-hydroxyacyl-[acyl-carrier-protein] dehydratase (n-C18:1) | (R)-3-hydroxy-cis-vacc-11-enoyl-[acyl-carrier protein] -> H2O + Trans-3-cis-11-vacceoyl-[acyl-carrier protein] | cytosol | 4.2.1.61 | - | -
Enoyl-[acyl-carrier-protein] reductase (NADH) (n-C18:1) | H+ + NADH + Trans-3-cis-11-vacceoyl-[acyl-carrier protein] -> NAD+ + Cis-octadec-11-enoyl-[acyl-carrier protein] (n-C18:1) | cytosol | 1.3.1.9 | WP_007086928.1 | -
D-alanine-D-alanine ligase (reversible) | 2 D-Alanine + ATP <-> ADP + D-Alanyl-D-alanine + H+ + Phosphate | cytosol | 6.3.2.4 | WP_007083570.1 | -
UDP-N-acetylmuramoyl-L-alanyl-D-glutamyl-meso-2,6-diaminopimeloyl-D-alanyl-D-alanine synthetase | D-Alanyl-D-alanine + ATP + UDP-N-acetylmuramoyl-L-alanyl-D-gamma-glutamyl-meso-2,6-diaminopimelate -> ADP + H+ + Phosphate + UDP-N-acetylmuramoyl-L-alanyl-D-glutamyl-meso-2,6-diaminopimeloyl-D-alanyl-D-alanine | cytosol | 6.3.2.10 | WP_007083569.1 or WP_007083953.1 or WP_007083956.1 or WP_007083961.1 | -
Phospho-N-acetylmuramoyl-pentapeptide-transferase (meso-2,6-diaminopimelate) | Undecaprenyl phosphate + UDP-N-acetylmuramoyl-L-alanyl-D-glutamyl-meso-2,6-diaminopimeloyl-D-alanyl-D-alanine -> Undecaprenyl-diphospho-N-acetylmuramoyl-L-alanyl-D-glutamyl-meso-2,6-diaminopimeloyl-D-alanyl-D-alanine + UMP | cytosol | 2.7.8.13 | WP_007086267.1 | -
UDP-N-acetylglucosamine-N-acetylmuramyl-(pentapeptide)pyrophosphoryl-undecaprenol N-acetylglucosamine transferase | UDP-N-acetyl-D-glucosamine + Undecaprenyl-diphospho-N-acetylmuramoyl-L-alanyl-D-glutamyl-meso-2,6-diaminopimeloyl-D-alanyl-D-alanine -> H+ + Undecaprenyl-diphospho-N-acetylmuramoyl-(N-acetylglucosamine)-L-ala-D-glu-meso-2,6-diaminopimeloyl-D-ala-D-ala + UDP | cytosol | 2.4.1.227 | WP_007086270.1 or WP_040347318.1 | -
PBP substrate translocator | Undecaprenyl-diphospho-N-acetylmuramoyl-(N-acetylglucosamine)-L-ala-D-glu-meso-2,6-diaminopimeloyl-D-ala-D-ala [cytosol] <-> Undecaprenyl-diphospho-N-acetylmuramoyl-(N-acetylglucosamine)-L-ala-D-glu-meso-2,6-diaminopimeloyl-D-ala-D-ala [extracellular space] | several | - | WP_051186058.1 | -
Murein polymerizing transglycosylase 2 (three linked units) | Two linked disacharide pentapeptide murein units (uncrosslinked, middle of chain) + Undecaprenyl-diphospho-N-acetylmuramoyl-(N-acetylglucosamine)-L-ala-D-glu-meso-2,6-diaminopimeloyl-D-ala-D-ala -> H+ + Three linked disacharide pentapeptide murein units (uncrosslinked, middle of chain) + Undecaprenyl diphosphate | extracellular space | - | WP_007084837.1 | -
Murein crosslinking transpeptidase 1A:(A2pm->D-ala) (periplasm) | Three linked disacharide pentapeptide murein units (uncrosslinked, middle of chain) -> 2 D-Alanine + Three disacharide linked murein units (pentapeptide crosslinked tetrapeptide (A2pm->D-ala) tetrapeptide corsslinked tetrapeptide (A2pm->D-ala)) (middle of chain) | extracellular space | - | WP_007084837.1 | -
Murein D,D-carboxypeptidase (murein5px4px4p) (periplasm) | H2O + Three disacharide linked murein units (pentapeptide crosslinked tetrapeptide (A2pm->D-ala) tetrapeptide corsslinked tetrapeptide (A2pm->D-ala)) (middle of chain) -> D-Alanine + Three disacharide linked murein units (tetrapeptide crosslinked tetrapeptide (A2pm->D-ala) & tetrapeptide corsslinked tetrapeptide (A2pm->D-ala)) (middle of chain) | extracellular space | 3.4.16.4 | WP_007084939.1 or WP_007086724.1 | -
Undecaprenyl-diphosphatase (periplasm) | H2O + Undecaprenyl diphosphate -> H+ + Phosphate + Undecaprenyl phosphate | extracellular space | - | WP_007088100.1 | -
Murein polymerizing transglycosylase | 2 Undecaprenyl-diphospho-N-acetylmuramoyl-(N-acetylglucosamine)-L-ala-D-glu-meso-2,6-diaminopimeloyl-D-ala-D-ala -> 2 H+ + Two linked disacharide pentapeptide murein units (uncrosslinked, middle of chain) + 2 Undecaprenyl diphosphate | extracellular space | - | WP_007084837.1 | -
Murein crosslinking transpeptidase 1A:(A2pm->D-ala) (periplasm) | Two linked disacharide pentapeptide murein units (uncrosslinked, middle of chain) -> D-Alanine + Two disacharide linked murein units, pentapeptide crosslinked tetrapeptide (A2pm->D-ala) (middle of chain) | extracellular space | - | WP_007084837.1 | -
Murein D,D-carboxypeptidase (murein5px4p) (periplasm) | H2O + Two disacharide linked murein units, pentapeptide crosslinked tetrapeptide (A2pm->D-ala) (middle of chain) -> D-Alanine + Two disacharide linked murein units, tetrapeptide corsslinked tetrapeptide (A2pm->D-ala) (middle of chain) | extracellular space | 3.4.16.4 | WP_007084939.1 or WP_007086724.1 | -
Murein crosslinking transpeptidase 1B:(A2pm->A2pm) (periplasm) | Two linked disacharide pentapeptide murein units (uncrosslinked, middle of chain) -> D-Alanyl-D-alanine + Two disacharide linked murein units, pentapeptide corsslinked tripeptide (A2pm->A2pm) (middle of chain) | extracellular space | - | WP_007084837.1 | -
Murein D,D-carboxypeptidase (murein5p5p) (periplasm) | H2O + Two linked disacharide pentapeptide murein units (uncrosslinked, middle of chain) -> D-Alanine + Two linked disacharide pentapeptide and tetrapeptide murein units (uncrosslinked, middle of chain) | extracellular space | 3.4.16.4 | WP_007084939.1 or WP_007086724.1 | -
Murein D,D-carboxypeptidase (murein5p4p) (periplasm) | H2O + Two linked disacharide pentapeptide and tetrapeptide murein units (uncrosslinked, middle of chain) -> D-Alanine + Two linked disacharide tetrapeptide murein units (uncrosslinked, middle of chain) | extracellular space | 3.4.16.4 | WP_007084939.1 or WP_007086724.1 | -
Fatty-acid-CoA ligase (decanoate transport via vectoral Co-A coupling) | ATP [cytosol] + CoA [cytosol] + Decanoate (n-C10:0) [periplasm] + H+ [periplasm] -> AMP [cytosol] + Decanoyl-CoA (n-C10:0CoA) [cytosol] + H+ [cytosol] + Diphosphate [cytosol] | several | - | WP_007084251.1 or WP_007085541.1 or WP_007086397.1 or WP_007086733.1 | -
Fatty-acid-CoA ligase (dodecanoate transport via vectoral Co-A coupling) | ATP [cytosol] + CoA [cytosol] + Dodecanoate (n-C12:0) [periplasm] + H+ [periplasm] -> AMP [cytosol] + Dodecanoyl-CoA (n-C12:0CoA) [cytosol] + H+ [cytosol] + Diphosphate [cytosol] | several | - | WP_007084251.1 or WP_007085541.1 or WP_007086397.1 or WP_007086733.1 | -
Fatty-acid-CoA ligase (tetradecanoate transport via vectoral Co-A coupling) | ATP [cytosol] + CoA [cytosol] + H+ [periplasm] + Tetradecanoate (n-C14:0) [periplasm] -> AMP [cytosol] + H+ [cytosol] + Diphosphate [cytosol] + Tetradecanoyl-CoA (n-C14:0CoA) [cytosol] | several | - | WP_007084251.1 or WP_007085541.1 or WP_007086397.1 or WP_007086733.1 | -
Fatty-acid-CoA thioesterase (tetradecanoate) | H2O + Tetradecanoyl-CoA (n-C14:0CoA) -> CoA + H+ + Tetradecanoate (n-C14:0) | cytosol | 3.1.2.2 | WP_007088083.1 | -
Fatty-acid-CoA ligase (tetradecenoate transport via vectoral Co-A coupling) | ATP [cytosol] + CoA [cytosol] + H+ [periplasm] + Tetradecenoate (n-C14:1) [periplasm] -> AMP [cytosol] + H+ [cytosol] + Diphosphate [cytosol] + Tetradecenoyl-CoA (n-C14:1CoA) [cytosol] | several | - | WP_007084251.1 or WP_007085541.1 or WP_007086397.1 or WP_007086733.1 | -
Fatty-acid-CoA ligase (hexadecanoate transport via vectoral Co-A coupling) | ATP [cytosol] + CoA [cytosol] + H+ [periplasm] + Hexadecanoate (n-C16:0) [periplasm] -> AMP [cytosol] + H+ [cytosol] + Palmitoyl-CoA (n-C16:0CoA) [cytosol] + Diphosphate [cytosol] | several | - | WP_007084251.1 or WP_007085541.1 or WP_007086397.1 or WP_007086733.1 | -
Fatty-acid-CoA thioesterase (hexadecanoate) | H2O + Palmitoyl-CoA (n-C16:0CoA) -> CoA + H+ + Hexadecanoate (n-C16:0) | cytosol | 3.1.2.22 | WP_007088083.1 | -
Fatty-acid-CoA ligase (hexadecenoate transport via vectoral Co-A coupling) | ATP [cytosol] + CoA [cytosol] + H+ [periplasm] + Hexadecenoate (n-C16:1) [periplasm] -> AMP [cytosol] + H+ [cytosol] + Hexadecenoyl-CoA (n-C16:1CoA) [cytosol] + Diphosphate [cytosol] | several | - | WP_007084251.1 or WP_007085541.1 or WP_007086397.1 or WP_007086733.1 | -
Fatty-acid-CoA thioesterase (hexadecenoate) | H2O + Hexadecenoyl-CoA (n-C16:1CoA) -> CoA + H+ + Hexadecenoate (n-C16:1) | cytosol | - | WP_007088083.1 | -
Fatty-acid-CoA ligase (octadecanoate transport via vectoral Co-A coupling) | ATP [cytosol] + CoA [cytosol] + H+ [periplasm] + Octadecanoate (n-C18:0) [periplasm] -> AMP [cytosol] + H+ [cytosol] + Diphosphate [cytosol] + Stearoyl-CoA (n-C18:0CoA) [cytosol] | several | - | WP_007084251.1 or WP_007085541.1 or WP_007086397.1 or WP_007086733.1 | -
Fatty-acid-CoA ligase (octadecenoate transport via vectoral Co-A coupling) | ATP [cytosol] + CoA [cytosol] + H+ [periplasm] + Octadecenoate (n-C18:1) [periplasm] -> AMP [cytosol] + H+ [cytosol] + Octadecenoyl-CoA (n-C18:1CoA) [cytosol] + Diphosphate [cytosol] | several | - | WP_007084251.1 or WP_007085541.1 or WP_007086397.1 or WP_007086733.1 | -
Fatty-acid-CoA ligase (hexanoate transport via vectoral Co-A coupling) | ATP [cytosol] + CoA [cytosol] + H+ [periplasm] + Hexanoate (n-C6:0) [periplasm] -> AMP [cytosol] + H+ [cytosol] + Hexanoyl-CoA (n-C6:0CoA) [cytosol] + Diphosphate [cytosol] | several | - | WP_007084251.1 or WP_007085541.1 or WP_007086397.1 or WP_007086733.1 | -
Fatty-acid-CoA ligase (octanoate transport via vectoral Co-A coupling) | ATP [cytosol] + CoA [cytosol] + H+ [periplasm] + Octanoate (n-C8:0) [periplasm] -> AMP [cytosol] + H+ [cytosol] + Octanoyl-CoA (n-C8:0CoA) [cytosol] + Diphosphate [cytosol] | several | - | WP_007084251.1 or WP_007085541.1 or WP_007086397.1 or WP_007086733.1 | -
Fatty-acid-CoA thioesterase (octanoate) | H2O + Octanoyl-CoA (n-C8:0CoA) -> CoA + H+ + Octanoate (n-C8:0) | cytosol | - | - | -
Glucosamine-1-phosphate N-acetyltransferase | Acetyl-CoA + D-Glucosamine 1-phosphate -> N-Acetyl-D-glucosamine 1-phosphate + CoA + H+ | cytosol | 2.3.1.157 | WP_007084184.1 | -
UDP-N-acetylglucosamine diphosphorylase | N-Acetyl-D-glucosamine 1-phosphate + H+ + UTP -> Diphosphate + UDP-N-acetyl-D-glucosamine | cytosol | 2.7.7.23 | WP_007084184.1 | -
UDP-N-acetylglucosamine 1-carboxyvinyltransferase | Phosphoenolpyruvate + UDP-N-acetyl-D-glucosamine -> Phosphate + UDP-N-acetyl-3-O-(1-carboxyvinyl)-D-glucosamine | cytosol | 2.5.1.7 | WP_007086089.1 or WP_007087443.1 | -
UDP-N-acetylenolpyruvoylglucosamine reductase | H+ + NADPH + UDP-N-acetyl-3-O-(1-carboxyvinyl)-D-glucosamine -> NADP+ + UDP-N-acetylmuramate | cytosol | 1.3.1.98 | WP_007086271.1 | -
UDP-N-acetylmuramoyl-L-alanine synthetase | L-Alanine + ATP + UDP-N-acetylmuramate -> ADP + H+ + Phosphate + UDP-N-acetylmuramoyl-L-alanine | cytosol | 6.3.2.8 | WP_007087653.1 | -
UDP-N-acetylmuramoyl-L-alanyl-D-glutamate synthetase | ATP + D-Glutamate + UDP-N-acetylmuramoyl-L-alanine -> ADP + H+ + Phosphate + UDP-N-acetylmuramoyl-L-alanyl-D-glutamate | cytosol | 6.3.2.9 | WP_007086268.1 | -
UDP-N-acetylmuramoyl-L-alanyl-D-glutamyl-meso-2,6-diaminopimelate synthetase | Meso-2,6-Diaminoheptanedioate + ATP + UDP-N-acetylmuramoyl-L-alanyl-D-glutamate -> ADP + H+ + Phosphate + UDP-N-acetylmuramoyl-L-alanyl-D-gamma-glutamyl-meso-2,6-diaminopimelate | cytosol | 6.3.2.13 | WP_007086265.1 | -
Alpha-D-glucose cytidylyltransferase | CTP + D-Glucose 1-phosphate + H+ <-> Diphosphate + CDP-glucose | cytosol | 2.7.7.33 | WP_007085566.1 | -
CDP glucose 4 6 dehydratase | CDP-glucose -> H2O + CDP-4-dehydro-6-deoxy-D-glucose | cytosol | 4.2.1.45 | - | -
CDP 4 dehydro 6 deoxyglucose reductase | H+ + NADH + CDP-4-dehydro-6-deoxy-D-glucose -> H2O + NAD+ + CDP-4-dehydro-3-6-dideoxy-D-glucose | cytosol | - | - | -
CDP abequose synthase | H+ + NADH + CDP-4-dehydro-3-6-dideoxy-D-glucose -> NAD+ + CDP-abequose | cytosol | - | - | -
Abequosyl transferase | CDP-abequose + Undecaprenyl diphosphate galactose-rhamnose-mannose -> CDP + H+ + Undecaprenyl diphosphate galactose-rhamnose-mannose-abequose | cytosol | - | - | -
O-antigen Acetyl-Transferase | Acetyl-CoA + Undecaprenyl diphosphate galactose-rhamnose-mannose-abequose -> CoA + Undecaprenyl diphosphate galactose-rhamnose-mannose-abequose-acetyl | cytosol | - | - | -
Glucose-1-phosphate thymidylyltransferase | DTTP + D-Glucose 1-phosphate + H+ -> DTDPglucose + Diphosphate | cytosol | 2.7.7.24 | WP_007083380.1 or WP_007085566.1 | -
DTDPglucose 4,6-dehydratase | DTDPglucose -> DTDP-4-dehydro-6-deoxy-D-glucose + H2O | cytosol | 4.2.1.46 | WP_007083364.1 or WP_007083382.1 or WP_007085563.1 | -
DTDP-4-dehydrorhamnose 3,5-epimerase | DTDP-4-dehydro-6-deoxy-D-glucose -> DTDP-4-dehydro-6-deoxy-L-mannose | cytosol | 5.1.3.13 | WP_007083381.1 | -
DTDP-4-dehydrorhamnose reductase | DTDP-4-dehydro-6-deoxy-L-mannose + H+ + NADPH -> DTDP-L-rhamnose + NADP+ | cytosol | 1.1.1.133 | WP_007083383.1 | -
Rhamnosyl transferase | DTDP-L-rhamnose + Undecaprenyl diphosphate galactose -> DTDP + H+ + Undecaprenyl diphosphate galactose-rhamnose | cytosol | - | - | -
Mannosyl transferase | GDP-D-mannose + Undecaprenyl diphosphate galactose-rhamnose -> GDP + H+ + Undecaprenyl diphosphate galactose-rhamnose-mannose | cytosol | - | - | -
UTP-glucose-1-phosphate uridylyltransferase (irreversible) | D-Glucose 1-phosphate + H+ + UTP -> Diphosphate + UDPglucose | cytosol | 2.7.7.9 | WP_007083639.1 or WP_007084329.1 | -
UDPglucose 6-dehydrogenase | H2O + 2 NAD+ + UDPglucose -> 3 H+ + 2 NADH + UDP-D-glucuronate | cytosol | 1.1.1.22 | WP_007085977.1 or WP_007086014.1 or WP_040344884.1 | -
Glutamine-fructose-6-phosphate transaminase | D-Fructose 6-phosphate + L-Glutamine -> D-Glucosamine 6-phosphate + L-Glutamate | cytosol | 2.6.1.16 | WP_007084070.1 | -
Phosphoglucosamine mutase | D-Glucosamine 1-phosphate <-> D-Glucosamine 6-phosphate | cytosol | 5.4.2.10 | WP_007084069.1 | -
Glutamate racemase | D-Glutamate <-> L-Glutamate | cytosol | 5.1.1.3 | WP_007087331.1 | -
Mannose-1-phosphate guanylyltransferase (GDP) | GDP + H+ + D-Mannose 1-phosphate -> GDP-D-mannose + Phosphate | cytosol | 2.7.7.22 | WP_007086015.1 | -
Murein D,D-carboxypeptidase (murein5p3p) (periplasm) | H2O + Two linked disacharide pentapeptide and tripeptide murein units (uncrosslinked, middle of chain) -> D-Alanine + Two linked disacharide tetrapeptide and tripeptide murein units (uncrosslinked, middle of chain) | extracellular space | 3.4.16.4 | WP_007084939.1 or WP_007086724.1 | -
Myo-inositol 1-phosphatase | H2O + 1D-myo-Inositol 1-phosphate -> Myo-Inositol + Phosphate | cytosol | 3.1.3.25 | WP_087946605.1 | -
Undecaprenyl-diphosphatase | H2O + Undecaprenyl diphosphate -> H+ + Phosphate + Undecaprenyl phosphate | cytosol | - | WP_007088100.1 or WP_007088191.1 or WP_083865295.1 | -
Undecaprenol-phosphate galactosephosphotransferase | 2 H+ + Undecaprenyl phosphate + UDPgalactose -> UMP + Undecaprenyl diphosphate galactose | cytosol | - | - | -

Genes: WP_007083176.1, WP_007085432.1, WP_007086785.1, WP_040347341.1, WP_007083570.1, WP_007086928.1, WP_007088083.1, WP_007084251.1, WP_007085541.1, WP_007086397.1, WP_007086733.1, WP_007084184.1, WP_007085566.1, WP_007083380.1, WP_007083639.1, WP_007084329.1, WP_007084070.1, WP_007087331.1, WP_007086015.1, WP_007084837.1, WP_007084939.1, WP_007086724.1, WP_087946605.1, WP_007086267.1, WP_007084069.1, WP_007083381.1, WP_007083383.1, WP_007083364.1, WP_007083382.1, WP_007085563.1, WP_007086265.1, WP_051186058.1, WP_007086089.1, WP_007087443.1, WP_007086270.1, WP_040347318.1, WP_007086268.1, WP_007087653.1, WP_007086271.1, WP_007088100.1, WP_007088191.1, WP_083865295.1, WP_007085977.1, WP_007086014.1, WP_040344884.1, WP_007083569.1, WP_007083953.1, WP_007083956.1, WP_007083961.1

Subsystem: Cell Envelope Biosynthesis